XMP biosynthesis via salvage pathway in Tistlia consotensis USBA 355

Class: Purine metabolism. Proteins placed by automatic annotation (unreviewed entries).

Sub-pathway: XMP from xanthine
Step 1 of 1: xanthine phosphoribosyltransferase (EC 2.4.2.22); hypoxanthine phosphoribosyltransferase (EC 2.4.2.8). Genes: gpt (SAMN05428998_101611, A0A1Y6B5T9)
  XMP + diphosphate = xanthine + 5-phospho-alpha-D-ribose 1-diphosphate [RHEA:10800]
  IMP + diphosphate = hypoxanthine + 5-phospho-alpha-D-ribose 1-diphosphate [RHEA:17973]
  GMP + diphosphate = guanine + 5-phospho-alpha-D-ribose 1-diphosphate [RHEA:25424]
